MapMan bin: Cell cycle organisation > mitosis and meiosis > chromatin condensation > condensin II complex > component CAP-D2B
Species: Brassica oleracea
Database: MapMan bin assignment (PLAZA 5.0)
Identifier: 13.3.1.3.1
Parent bin: Cell cycle organisation > mitosis and meiosis > chromatin condensation > condensin II complex

Genes assigned to this bin (2):
- BolC6t36150H
- BolC7t45276H
